C21-steroid hormone metabolism in Himantopus himantopus

Class: Lipid metabolism. Proteins placed by automatic annotation (unreviewed entries).

Member: cholesterol monooxygenase (side-chain-cleaving) (EC 1.14.15.6). Genes: Cyp11a1_0 (HIMHIM_R04963, A0A7L1KLU6), Cyp11a1_1 (HIMHIM_R15329, A0A7L1KNV4)
  6 reduced [adrenodoxin] + cholesterol + 3 O2 + 6 H(+) = 4-methylpentanal + pregnenolone + 6 oxidized [adrenodoxin] + 4 H2O [RHEA:35739]
